Organism: Rattus norvegicus (translated from human by orthology)

Regulation collected from pathway and interaction resources:
- A6J4J4 acts on [this gene product] [SPIKE; PMID 17525332]
- Signalling regulators without a cited paper, each activates [this gene product]: A6K2B2, Gna12, Gna13, Gnb1 [Wang]
- A0A0G2JSI8 regulates transcription of [this gene product] [HTRIdb; PMID 20610535]
- A6HC66 regulates transcription of [this gene product] [PAZAR, ReMap, DoRothEA confidence B; PMID 21447827]
- E2f4 regulates transcription of [this gene product] [HTRIdb; PMID 17531812]
- Nr1i2 (Nuclear receptor subfamily 1 group I member 2) induces transcription of [this gene product] [HTRI, HTRIdb, DoRothEA confidence D; PMID 19129222]
- Binding partners, no direction known: Arfgef1 [HINT, HPRD, IntAct; PMID 10716990, 19332778, 22084092, 35271311]; Mycbp [HINT, IntAct; PMID 16866877, 33961781, 35271311]; Prkar1a [HINT, HPRD, Lit-BM-17; PMID 12571360, 19332778]; Prkar2a [HPRD, Lit-BM-17; PMID 12571360]

Target: Arfgef2
Identifier: Q7TSU1
Protein name: Brefeldin A-inhibited guanine nucleotide-exchange protein 2